Pyridoxine 5'-phosphate biosynthesis in Luteimonas viscosa

Class: Cofactor biosynthesis. Proteins placed by automatic annotation (unreviewed entries).

Sub-pathway: pyridoxine 5'-phosphate from D-erythrose 4-phosphate
Step 3 of 5: phosphoserine transaminase (EC 2.6.1.52). Genes: serC (FZO89_16665, A0A5D4XGV1)
  O-phospho-L-serine + 2-oxoglutarate = 3-phosphooxypyruvate + L-glutamate [RHEA:14329]
  4-(phosphooxy)-L-threonine + 2-oxoglutarate = (R)-3-hydroxy-2-oxo-4-phosphooxybutanoate + L-glutamate [RHEA:16573]
Step 4 of 5: 4-hydroxythreonine-4-phosphate dehydrogenase (EC 1.1.1.262). Genes: pdxA (FZO89_17915, A0A5D4XEL4)
  4-(phosphooxy)-L-threonine + NAD(+) = 3-amino-2-oxopropyl phosphate + CO2 + NADH [RHEA:32275]
Step 5 of 5: pyridoxine 5'-phosphate synthase (EC 2.6.99.2). Genes: pdxJ (FZO89_09595, A0A5D4XPH7)
  3-amino-2-oxopropyl phosphate + 1-deoxy-D-xylulose 5-phosphate = pyridoxine 5'-phosphate + phosphate + 2 H2O + H(+) [RHEA:15265]
